Organism: Caballeronia pedi. Proteins placed by automatic annotation (unreviewed entries).

Sub-pathway: cob(II)yrinate a,c-diamide from precorrin-2 (aerobic route)
Step 1 of 10: precorrin-2 C(20)-methyltransferase (EC 2.1.1.130). Genes: AWB80_02452 (A0A158ALT9)
  precorrin-2 + S-adenosyl-L-methionine = precorrin-3A + S-adenosyl-L-homocysteine + H(+) [RHEA:16841]

Sub-pathway: cob(II)yrinate a,c-diamide from sirohydrochlorin (anaerobic route)
Step 6 of 10: cobalt-precorrin-5B (C(1))-methyltransferase (EC 2.1.1.195). Genes: cbiD (AWB80_02448, A0A158ALY2)
  Co-precorrin-5B + S-adenosyl-L-methionine = Co-precorrin-6A + S-adenosyl-L-homocysteine [RHEA:26285]

Sub-pathway: adenosylcobalamin from cob(II)yrinate a,c-diamide
Step 2 of 7: corrinoid adenosyltransferase (EC 2.5.1.17). Genes: AWB80_02460 (A0A158ALS4)
  2 cob(II)yrinate a,c diamide + reduced [electron-transfer flavoprotein] + 2 ATP = 2 adenosylcob(III)yrinate a,c-diamide + 2 triphosphate + oxidized [electron-transfer flavoprotein] + 3 H(+) [RHEA:11528]
  2 cob(II)alamin + reduced [electron-transfer flavoprotein] + 2 ATP = 2 adenosylcob(III)alamin + 2 triphosphate + oxidized [electron-transfer flavoprotein] + 3 H(+) [RHEA:28671]
Step 5 of 7: adenosylcobinamide-phosphate guanylyltransferase (EC 2.7.7.62); adenosylcobinamide kinase (EC 2.7.1.156). Genes: AWB80_00509 (A0A157Z9W4)
  adenosylcob(III)inamide phosphate + GTP + H(+) = adenosylcob(III)inamide-GDP + diphosphate [RHEA:22712]
  adenosylcob(III)inamide + ATP = adenosylcob(III)inamide phosphate + ADP + H(+) [RHEA:15769]
  adenosylcob(III)inamide + GTP = adenosylcob(III)inamide phosphate + GDP + H(+) [RHEA:15765]
Step 7 of 7: adenosylcobinamide-GDP ribazoletransferase (EC 2.7.8.26). Genes: cobS (AWB80_00504, A0A157Z9X6)
  alpha-ribazole 5'-phosphate + adenosylcob(III)inamide-GDP = adenosylcob(III)alamin 5'-phosphate + GMP + H(+) [RHEA:23560]
  alpha-ribazole + adenosylcob(III)inamide-GDP = adenosylcob(III)alamin + GMP + H(+) [RHEA:16049]

Not placed at a step:
Member: threonine-phosphate decarboxylase (EC 4.1.1.81). Genes: AWB80_00507 (A0A157Z9T4)
  O-phospho-L-threonine + H(+) = (R)-1-aminopropan-2-yl phosphate + CO2 [RHEA:11492]
Other members. Genes: cobD (AWB80_00508, A0A157ZA12), cobQ (AWB80_00510, A0A157ZBQ9), AWB80_02453 (A0A158ALD9), AWB80_02446 (A0A158ALF6), AWB80_02447 (A0A158ALH4), AWB80_02449 (A0A158ALR6), AWB80_02451 (A0A158AP14), cobD (AWB80_06435, A0A158D761)

Pathway: adenosylcobalamin biosynthesis (cofactor biosynthesis) in Caballeronia pedi.
